Organism: Micromonospora chaiyaphumensis. Proteins placed by automatic annotation (unreviewed entries).

Member: glucose-1-phosphate adenylyltransferase (EC 2.7.7.27). Genes: glgC (GA0070214_105155, A0A1C4X600)
  alpha-D-glucose 1-phosphate + ATP + H(+) = ADP-alpha-D-glucose + diphosphate [RHEA:12120]
Other members. Genes: glgB (GA0070214_105152, A0A1C4X5W0)

Pathway: glycogen biosynthesis (glycan biosynthesis) in Micromonospora chaiyaphumensis.
